Organism: Manihot esculenta
Source: MapMan bin assignment (MapMan store resource 540)

Genes assigned to this bin (1):
- LOC110622240 (50S ribosomal protein L18)

MapMan bin: Protein biosynthesis > organelle machinery > mitochondrial ribosome biogenesis > large ribosomal subunit proteome > component uL18m
Identifier: 17.6.1.2.16
Parent bin: Protein biosynthesis > organelle machinery > mitochondrial ribosome biogenesis > large ribosomal subunit proteome
